Alternate Carbon Metabolism in Bacillus abyssalis DSM 25875
Subsystem of EMBL GEMs Bacillus abyssalis DSM 25875, a genome-scale metabolic model of Bacillus abyssalis DSM 25875. It holds 104 reactions and 104 genes.
The model file names no subsystems; reactions are grouped by the subsystem or pathway that their identifiers have in BiGG, VMH, KEGG or MetaCyc, so a group may be only a fragment of its pathway.

reaction | equation | compartment | EC | gene rule | PMID
2HH24DDH1: 2hh24dd hydratase | H2O + 2-Hydroxyhepta-2-4-dienedioate => 2,4-Dihydroxyhept-2-enedioate | cytosol | - | WP_078408782.1 | -
DHEDAA: 2,4-dihydroxyhept-2-ene-1,7-dioic acid aldolase | 2,4-Dihydroxyhept-2-enedioate => Pyruvate + Succinic semialdehyde | cytosol | 4.1.2.52 | WP_078412606.1 | -
3HCINNMH: 3-hydroxycinnamate hydroxylase | 3-hydroxycinnamic acid + H+ + NADH + O2 => 2,3-dihydroxicinnamic acid + H2O + NAD+ | cytosol | 1.14.13.127 | - | -
DHCINDO: 2,3-dihydroxycinnamate 1,2-dioxygenase | 2,3-dihydroxicinnamic acid + O2 => H+ + 2-hydroxy-6-ketononatrienedioate | cytosol | 1.13.11.16 | WP_078409017.1 | -
HKNTDH: 2-hydroxy-6-ketononotrienedioate hydrolase | H2O + 2-hydroxy-6-ketononatrienedioate => Fumarate + H+ + 2-Oxopent-4-enoate | cytosol | 3.7.1.14 | WP_078409018.1 | -
OP4ENH: 2-oxopent-4-enoate hydratase | H2O + 2-Oxopent-4-enoate => 4-Hydroxy-2-oxopentanoate | cytosol | 4.2.1.80 | WP_078408782.1 or WP_078409019.1 | -
HOPNTAL: 4-hydroxy-2-oxopentanoate aldolase | 4-Hydroxy-2-oxopentanoate => Acetaldehyde + Pyruvate | cytosol | 4.1.3.39 | WP_078408784.1 or WP_078409011.1 or WP_078410051.1 | -
ALDD2x: Aldehyde dehydrogenase (acetaldehyde, NAD) | Acetaldehyde + H2O + NAD+ => Acetate + 2 H+ + NADH | cytosol | 1.2.1.5 | WP_078408466.1 or WP_078409153.1 or WP_078410168.1 or WP_078410854.1 or WP_078412261.1 or WP_078412862.1 | -
ALDD2y: Aldehyde dehydrogenase (acetaldehyde, NADP) | Acetaldehyde + H2O + NADP+ => Acetate + 2 H+ + NADPH | cytosol | 1.2.1.5 | WP_078408455.1 or WP_078412261.1 | -
5DGLCNR: 5-dehydro-D-gluconate reductase | 5-Dehydro-D-gluconate + H+ + NADPH <=> D-Gluconate + NADP+ | cytosol | 1.1.1.69 | WP_078412565.1 or WP_078414282.1 | -
GNK: Gluconokinase | ATP + D-Gluconate => 6-Phospho-D-gluconate + ADP + H+ | cytosol | 2.7.1.12 | WP_078412560.1 | -
AB6PGH: Arbutin 6-phosphate glucohydrolase | Arbutin 6-phosphate + H2O => D-Glucose 6-phosphate + Hydroquinone | cytosol | 3.2.1.86 | WP_078410019.1 or WP_078411196.1 or WP_078411887.1 | -
PGMT: Phosphoglucomutase | D-Glucose 1-phosphate <=> D-Glucose 6-phosphate | cytosol | 5.4.2.5 | WP_078409874.1 or WP_078415034.1 | -
ALCD1: Alcohol dehydrogenase (methanol) | Methanol + NAD+ <=> Formaldehyde + H+ + NADH | cytosol | 1.1.1.244 | WP_078412614.1 | -
ALCD19: Alcohol dehydrogenase (glycerol) | D-Glyceraldehyde + H+ + NADH <=> Glycerol + NAD+ | cytosol | 1.1.1.72 | WP_078410659.1 | -
GLYK: Glycerol kinase | ATP + Glycerol => ADP + Glycerol 3-phosphate + H+ | cytosol | 2.7.1.30 | WP_078408514.1 or WP_078409396.1 | -
G3PT: Glycerol-3-phosphatase | Glycerol 3-phosphate + H2O => Glycerol + Phosphate | cytosol | 3.1.3.21 | WP_078409269.1 or WP_078411616.1 or WP_078414473.1 | -
ALCD4: Alcohol dehydrogenase (butanol) | NAD+ + Butanol <=> Butanal + H+ + NADH | cytosol | 1.1.1, 1.1.1.- | WP_078410659.1 or WP_078412614.1 | -
ALDD4: Aldehyde dehydrogenase (butanal, NAD) | Butanal + H2O + NAD+ => Butyrate (n-C4:0) + 2 H+ + NADH | cytosol | - | WP_078412862.1 | -
BUTCT: Acetyl-CoA:butyrate-CoA transferase | Acetyl-CoA + Butyrate (n-C4:0) => Acetate + Butanoyl-CoA | cytosol | 2.8.3.8 | WP_078409625.1 and WP_078409627.1 | -
ALDD19xr: Aldehyde dehydrogenase (phenylacetaldehyde, NAD) | H2O + NAD+ + Phenylacetaldehyde <=> 2 H+ + NADH + Phenylacetic acid | cytosol | 1.2.1.5 | - | -
PACCOAL: Phenylacetate-CoA ligase | ATP + CoA + Phenylacetic acid => AMP + Phenylacetyl-CoA + Diphosphate | cytosol | 6.2.1.30 | WP_078408448.1 | -
PACCOAE: Ring 1,2-phenylacetyl-CoA epoxidase (NADPH) | H+ + NADPH + O2 + Phenylacetyl-CoA => H2O + NADP+ + Ring 1,2-epoxyphenylacetyl-CoA | cytosol | - | - | -
REPHACCOAI: Ring 1,2-epoxyphenylacetyl-CoA isomerase (oxepin-CoA forming) | Ring 1,2-epoxyphenylacetyl-CoA <=> 2-oxepin-2(3H)-ylideneacetyl-CoA | cytosol | - | WP_078408454.1 | -
OXCOAHDH: Oxepin-CoA hydrolase/ 3-oxo-5,6-dehydrosuberyl-CoA semialdehyde dehydrogenase (NADP+) | 2-oxepin-2(3H)-ylideneacetyl-CoA + 2 H2O + NADP+ => 3-oxo-5,6-dehydrosuberyl-CoA + 2 H+ + NADPH | cytosol | - | - | -
OXDHCOAT: 3-oxo-5,6-dehydrosuberyl-CoA thiolase | 3-oxo-5,6-dehydrosuberyl-CoA + CoA => 2,3-dehydroadipyl-CoA + Acetyl-CoA | cytosol | 2.3.1.223 | WP_078408454.1 and WP_078408457.1 | -
DHACOAH: 2,3-dehydroadipyl-CoA hydratase | 2,3-dehydroadipyl-CoA + H2O <=> (3S)-3-Hydroxyadipyl-CoA | cytosol | 4.2.1.17 | WP_078408952.1 | -
HADPCOADH3: 3-hydroxyadipyl-CoA dehydrogenase (NAD+) | (3S)-3-Hydroxyadipyl-CoA + NAD+ <=> H+ + NADH + 3-Oxoadipyl-CoA | cytosol | 1.1.1.35 | WP_078411398.1 | -
ACACCT: Acetyl-CoA:acetoacetyl-CoA transferase | Acetoacetate + Acetyl-CoA => Acetoacetyl-CoA + Acetate | cytosol | 2.8.3.8 | WP_078409625.1 and WP_078409627.1 | -
HXCT: Acetyl-CoA:hexanoate-CoA transferase | Acetyl-CoA + Hexanoate (n-C6:0) => Acetate + Hexanoyl-CoA (n-C6:0CoA) | cytosol | 2.8.3.8 | WP_078409625.1 and WP_078409627.1 | -
ALDD3y: Aldehyde dehydrogenase (propanal, NADP) | H2O + NADP+ + Propanal => 2 H+ + NADPH + Propionate (n-C3:0) | cytosol | - | WP_078412261.1 | -
PPAKr: Propionate kinase | ADP + Propanoyl phosphate <=> ATP + Propionate (n-C3:0) | cytosol | 2.7.2.15 | WP_078414037.1 | -
ALLTAMH: Allantoate amidohydrolase | Allantoate + 2 H+ + 2 H2O => CO2 + 2 Ammonium + (-)-Ureidoglycolate | cytosol | 3.5.3.9 | WP_078412096.1 | -
ALTRH: Altronate hydrolase | D-Altronate => 2-Dehydro-3-deoxy-D-gluconate + H2O | cytosol | 4.2.1.7 | WP_078411919.1 | -
DDGLK: 2-dehydro-3-deoxygluconokinase | 2-Dehydro-3-deoxy-D-gluconate + ATP => 2-Dehydro-3-deoxy-D-gluconate 6-phosphate + ADP + H+ | cytosol | 2.7.1.45 | WP_078414284.1 | -
AMANK: N-acetyl-D-mannosamine kinase | N-Acetyl-D-mannosamine + ATP => N-Acetyl-D-mannosamine 6-phosphate + ADP + H+ | cytosol | 2.7.1.60 | WP_078414270.1 | -
AMANAPEr: N-acetylmannosamine 6-phosphate epimerase | N-Acetyl-D-mannosamine 6-phosphate <=> N-Acetyl-D-glucosamine 6-phosphate | cytosol | 5.1.3.9 | - | -
AGDC: N-acetylglucosamine-6-phosphate deacetylase | N-Acetyl-D-glucosamine 6-phosphate + H2O => Acetate + D-Glucosamine 6-phosphate | cytosol | 3.5.1.25 | WP_078411336.1 | -
G6PDA: Glucosamine-6-phosphate deaminase | D-Glucosamine 6-phosphate + H2O => D-Fructose 6-phosphate + Ammonium | cytosol | 3.5.99.6 | WP_078411334.1 | -
F6PP: D-fructose 6-phosphate phosphatase | D-Fructose 6-phosphate + H2O => D-Fructose + Phosphate | cytosol | - | WP_078409269.1 or WP_078411616.1 or WP_078414473.1 | -
HEX7: Hexokinase (D-fructose:ATP) | ATP + D-Fructose => ADP + D-Fructose 6-phosphate + H+ | cytosol | 2.7.1.4 | WP_078408848.1 | -
M1PD: Mannitol-1-phosphate 5-dehydrogenase | D-Mannitol 1-phosphate + NAD+ <=> D-Fructose 6-phosphate + H+ + NADH | cytosol | 1.1.1.17 | WP_078408388.1 | -
MAN6PI: Mannose-6-phosphate isomerase | D-Mannose 6-phosphate <=> D-Fructose 6-phosphate | cytosol | 5.3.1.8 | WP_078409108.1 or WP_078412237.1 | -
XYLI2: Xylose isomerase | D-Glucose <=> D-Fructose | cytosol | 5.3.1.5 | WP_078408990.1 | -
ARABDI: L-fucose isomerase | D Arabinose <=> D-Ribulose | cytosol | 5.3.1.3 | WP_078413123.1 | -
ARGDr: Arginine deiminase | L-Arginine + H2O => L-Citrulline + Ammonium | cytosol | 3.5.3.6 | WP_078409216.1 | -
BGLA1: 6-phospho-beta-glucosidase | H2O + 6pgg c => D-Glucose 6-phosphate + D-Glucose | cytosol | - | WP_078411887.1 | -
CDGUNPD: 3,5-cyclic-nucleotide phosphodiesterase | H2O + Cyclic diguanosine monophosphate => H+ + 5-Phosphoguanylyl(3->5)guanosine | cytosol | - | WP_078408760.1 or WP_078408772.1 or WP_078408810.1 or WP_078409085.1 or WP_078409300.1 or WP_078410160.1 or WP_078414202.1 or WP_078414437.1 | -
CYTDH: Cytidine hydrolase | Cytidine + H2O => Cytosine + D-Ribose | cytosol | 3.2.2.8 | WP_078413004.1 | -
RBK: Ribokinase | ATP + D-Ribose => ADP + H+ + Alpha-D-Ribose 5-phosphate | cytosol | 2.7.1.15 | WP_078411695.1 | -
PPM: Phosphopentomutase | Alpha-D-Ribose 1-phosphate <=> Alpha-D-Ribose 5-phosphate | cytosol | 5.4.2, 5.4.2.2, 5.4.2.7 | WP_078413661.1 | -
R5PP: Ribose 5-phosphate phosphatase | H2O + Alpha-D-Ribose 5-phosphate => Phosphate + D-Ribose | cytosol | - | WP_078409269.1 or WP_078411616.1 or WP_078414473.1 | -
DRBK: Deoxyribokinase | ATP + Deoxyribose => 2-Deoxy-D-ribose 5-phosphate + ADP + H+ | cytosol | 2.7.1.15 | WP_078411695.1 | -
DRPA: Deoxyribose-phosphate aldolase | 2-Deoxy-D-ribose 5-phosphate => Acetaldehyde + Glyceraldehyde 3-phosphate | cytosol | 4.1.2.4 | WP_078413820.1 | -
TGBPA: Tagatose-bisphosphate aldolase | D-Tagatose 1,6-biphosphate <=> Dihydroxyacetone phosphate + Glyceraldehyde 3-phosphate | cytosol | 4.1.2.40 | - | -
ALKP: Alkaline phosphatase | Dihydroxyacetone phosphate + H2O => Dihydroxyacetone + Phosphate | cytosol | 3.1.3.2 | WP_078409406.1 | -
PPM2: Phosphopentomutase 2 (deoxyribose) | 2-Deoxy-D-ribose 1-phosphate <=> 2-Deoxy-D-ribose 5-phosphate | cytosol | 5.4.2.7 | WP_078413661.1 | -
FFSD: Beta-fructofuranosidase | H2O + Sucrose 6-phosphate => D-Fructose + D-Glucose 6-phosphate | cytosol | 3.2.1.26 | WP_078411865.1 or WP_078414615.1 | -
FORCT: Formyl-CoA Transferase | Formyl-CoA + Oxalate <=> Formate + Oxalyl-CoA | cytosol | 2.8.3.16 | WP_078409044.1 | -
FRUK: Fructose-1-phosphate kinase | ATP + D-Fructose 1-phosphate => ADP + D-Fructose 1,6-bisphosphate + H+ | cytosol | 2.7.1.56 | WP_078412913.1 | -
GALS3: A-galactosidase (melibiose) | H2O + Melibiose => D-Galactose + D-Glucose | cytosol | 3.2.1.22 | WP_078410212.1 | -
GALKr: Galactokinase | ATP + D-Galactose <=> ADP + Alpha-D-Galactose 1-phosphate + H+ | cytosol | 2.7.1.6 | WP_078410215.1 or WP_078414349.1 | -
GLCRD: Glucarate dehydratase | D-Glucarate => 5-Dehydro-4-deoxy-D-glucarate + H2O | cytosol | 4.2.1.40 | - | -
GLCRAL: 5-dehydro-4-deoxyglucarate aldolase | 5-Dehydro-4-deoxy-D-glucarate => 2-Hydroxy-3-oxopropanoate + Pyruvate | cytosol | 4.1.2.20 | WP_078409888.1 or WP_078412606.1 | -
TRSARr: Tartronate semialdehyde reductase | 2-Hydroxy-3-oxopropanoate + H+ + NADH <=> (R)-Glycerate + NAD+ | cytosol | 1.1.1.60 | WP_078410469.1 or WP_078410791.1 | -
GLTPD: Galactitol-1-phosphate dehydrogenase | Galactitol 1-phosphate + NAD+ <=> H+ + NADH + D-Tagatose 6-phosphate | cytosol | 1.1.1.251, 1.1.1. | WP_078414859.1 | -
PFK_2: Phosphofructokinase | ATP + D-Tagatose 6-phosphate => ADP + H+ + D-Tagatose 1,6-biphosphate | cytosol | 2.7.1.56 | WP_078409873.1 or WP_078414019.1 | -
GUI1: Glucuronate isomerase (D-glucuronate) | D-Glucuronate <=> D-Fructuronate | cytosol | 5.3.1.12 | WP_078411923.1 or WP_078412570.1 | -
MANAO: Mannonate oxidoreductase | D-Mannonate + NAD+ <=> D-Fructuronate + H+ + NADH | cytosol | 1.1.1.57 | - | -
GUI2: Glucuronate isomerase (D-galacturonate) | D-Galacturonate <=> D-Tagaturonate | cytosol | 5.3.1.12 | WP_078411923.1 or WP_078412570.1 | -
TAGURr: Tagaturonate reductase | D-Altronate + NAD+ <=> H+ + NADH + D-Tagaturonate | cytosol | 1.1.1.58 | WP_078411921.1 | -
HPYRRx: Hydroxypyruvate reductase (NADH) | H+ + Hydroxypyruvate + NADH => (R)-Glycerate + NAD+ | cytosol | 1.1.1.81 | WP_078414190.1 or WP_078414621.1 | -
HPYRRy: Hydroxypyruvate reductase (NADPH) | H+ + Hydroxypyruvate + NADPH => (R)-Glycerate + NADP+ | cytosol | 1.1.1.81 | WP_078414190.1 or WP_078414621.1 | -
INOSR: Ketoinositol reductase | Myo-Inositol + NADP+ <=> H+ + NADPH + 2-Inosose | cytosol | - | WP_078408935.1 or WP_078414630.1 | -
LCADi: Lactaldehyde dehydrogenase | H2O + L-Lactaldehyde + NAD+ => 2 H+ + L-Lactate + NADH | cytosol | 1.2.1.22 | WP_078410168.1 or WP_078412261.1 or WP_078412862.1 | -
LCARS: Lacaldehyde reductase (S-propane-1,2-diol forming) | H+ + L-Lactaldehyde + NADH <=> (S)-Propane-1,2-diol + NAD+ | cytosol | 1.1.1.77 | WP_078408886.1 | -
MALDDH: Malate decarboxylating oxidoreductase (decarboxylating) | D-Malate + NAD+ => CO2 + NADH + Pyruvate | cytosol | 1.1.1.83 | WP_078412245.1 | -
MLTG2: Maltodextrin glucosidase (maltotetraose) | H2O + Maltotetraose => D-Glucose + Maltotriose | cytosol | - | WP_078414599.1 | -
MLTG1: Maltodextrin glucosidase (maltotriose) | H2O + Maltotriose => D-Glucose + Maltose | cytosol | 3.2.1.20 | WP_078414599.1 | -
MMM: Methylmalonyl-CoA mutase | Succinyl-CoA => (S)-Methylmalonyl-CoA | cytosol | - | WP_078413699.1 | -
MMCD: Methylmalonyl-CoA decarboxylase | H+ + (S)-Methylmalonyl-CoA => CO2 + Propanoyl-CoA | cytosol | 4.1.1.9 | - | -
PTA2: Phosphate acetyltransferase | Phosphate + Propanoyl-CoA => CoA + Propanoyl phosphate | cytosol | 2.3.1.8 | WP_078414460.1 | -
MME: Methylmalonyl-CoA epimerase | (R)-Methylmalonyl-CoA <=> (S)-Methylmalonyl-CoA | cytosol | 5.1.99.1 | WP_078414915.1 | -
MMM2: Methylmalonyl-CoA mutase | Succinyl-CoA => (R)-Methylmalonyl-CoA | cytosol | 5.4.99.2 | WP_078413699.1 | -
MNNH: D-mannonate hydrolyase | D-Mannonate => 2-Dehydro-3-deoxy-D-gluconate + H2O | cytosol | 4.2.1.8 | WP_078414281.1 | -
PGLYCP: Phosphoglycolate phosphatase | 2-Phosphoglycolate + H2O => Glycolate + Phosphate | cytosol | 3.1.3.18 | WP_078409874.1 or WP_078414267.1 | -
GLYCTO2: Glycolate oxidase | Glycolate + Ubiquinone-8 => Glyoxylate + Ubiquinol-8 | cytosol | - | WP_078409190.1 and WP_078410876.1 and WP_078414786.1 | -
GLYCTO3: Glycolate oxidase | Glycolate + Menaquinone 8 => Glyoxylate + Menaquinol 8 | cytosol | - | WP_078409190.1 and WP_078410876.1 and WP_078414786.1 | -
GLYCTO4: Glycolate oxidase | 2-Demethylmenaquinone 8 + Glycolate => 2-Demethylmenaquinol 8 + Glyoxylate | cytosol | - | WP_078409190.1 and WP_078410876.1 and WP_078414786.1 | -
PMANM: Phosphomannomutase | D-Mannose 1-phosphate <=> D-Mannose 6-phosphate | cytosol | 5.4.2.8 | WP_078408516.1 or WP_078413770.1 | -
PPPNDO: Phenylpropanoate Dioxygenase | H+ + NADH + O2 + Phenylpropanoate => Cis-3-(3-carboxyethyl)-3,5-cyclohexadiene-1,2-diol + NAD+ | cytosol | 1.14.12.19 | - | -
DHPPD: 2,3-dihydroxyphenylpropionate dehydrogenase | Cis-3-(3-carboxyethyl)-3,5-cyclohexadiene-1,2-diol + NAD+ => 3-(2,3-Dihydroxyphenyl)propanoate + H+ + NADH | cytosol | 1.3.1.87 | WP_078409015.1 | -
HPPPNDO: 2,3-dihydroxypheylpropionate 1,2-dioxygenase | 3-(2,3-Dihydroxyphenyl)propanoate + O2 => H+ + 2-Hydroxy-6-oxonona-2,4-diene-1,9-dioate | cytosol | 1.13.11.16 | WP_078409017.1 | -
HKNDDH: 2-hydroxy-6-ketonona-2,4-dienedioic acid hydrolase | H2O + 2-Hydroxy-6-oxonona-2,4-diene-1,9-dioate => H+ + 2-Oxopent-4-enoate + Succinate | cytosol | 3.7.1.14 | WP_078409018.1 | -
SUCR: Sucrose hydrolyzing enzyme | H2O + Sucrose => D-Fructose + D-Glucose | cytosol | 3.2.1.48 | WP_078411841.1 or WP_078411865.1 or WP_078414615.1 | -
TRE6PH: Trehalose-6-phosphate hydrolase | H2O + Alpha,alpha'-Trehalose 6-phosphate => D-Glucose 6-phosphate + D-Glucose | cytosol | 3.2.1.93 | WP_078408971.1 | -
TREHpp: Alpha,alpha-trehalase (periplasm) | H2O + Trehalose => 2 D-Glucose | periplasm | 3.2.1.28 | - | -
UDPG4E: UDPglucose 4-epimerase | UDPglucose <=> UDPgalactose | cytosol | 5.1.3.2 | WP_078409070.1 or WP_078410216.1 or WP_078412023.1 | -
URIH: Uridine hydrolase | H2O + Uridine => D-Ribose + Uracil | cytosol | 3.2.2.3 | WP_078413004.1 | -
VOR1b: 4-methyl-2-oxopentaoate dehydrogenase (ferredoxin) | 4-Methyl-2-oxopentanoate + CoA + Ferredoxin (oxidized form 4:2) <=> CO2 + H+ + Isovaleryl-CoA + Ferredoxin (reduced form 4:2) | cytosol | - | - | -
VOR2b: 3-methyl-2-oxobutanoate dehydrogenase (ferredoxin) | 3-Methyl-2-oxobutanoate + CoA + Ferredoxin (oxidized form 4:2) <=> CO2 + H+ + Isobutyryl-CoA + Ferredoxin (reduced form 4:2) | cytosol | - | - | -
VOR3b: 3-methyl-2-oxopentanoate dehydrogenase (ferredoxin) | (S)-3-Methyl-2-oxopentanoate + CoA + Ferredoxin (oxidized form 4:2) <=> CO2 + H+ + 2-Methylbutanoyl-CoA + Ferredoxin (reduced form 4:2) | cytosol | - | - | -
XYLI1: Xylose isomerase | D-Xylose <=> D-Xylulose | cytosol | 5.3.1.5 | WP_078408990.1 | -
XYLK: Xylulokinase | ATP + D-Xylulose => ADP + H+ + D-Xylulose 5-phosphate | cytosol | 2.7.1.17 | WP_078408996.1 | -

Genes: WP_078408782.1, WP_078412565.1, WP_078414282.1, WP_078410019.1, WP_078411196.1, WP_078411887.1, WP_078409625.1, WP_078409627.1, WP_078411336.1, WP_078412614.1, WP_078410659.1, WP_078408466.1, WP_078409153.1, WP_078410168.1, WP_078410854.1, WP_078412261.1, WP_078412862.1, WP_078408455.1, WP_078409406.1, WP_078412096.1, WP_078411919.1, WP_078414270.1, WP_078413123.1, WP_078409216.1, WP_078408760.1, WP_078408772.1, WP_078408810.1, WP_078409085.1, WP_078409300.1, WP_078410160.1, WP_078414202.1, WP_078414437.1, WP_078413004.1, WP_078414284.1, WP_078408952.1, WP_078409017.1, WP_078412606.1, WP_078409015.1, WP_078411695.1, WP_078413820.1, WP_078409269.1, WP_078411616.1, WP_078414473.1, WP_078411865.1, WP_078414615.1, WP_078409044.1, WP_078412913.1, WP_078411334.1, WP_078410215.1, WP_078414349.1, WP_078410212.1, WP_078409888.1, WP_078414859.1, WP_078409190.1, WP_078410876.1, WP_078414786.1, WP_078408514.1, WP_078409396.1, WP_078412560.1, WP_078411923.1, WP_078412570.1, WP_078411398.1, WP_078408848.1, WP_078409018.1, WP_078408784.1, WP_078409011.1, WP_078410051.1, WP_078414190.1, WP_078414621.1, WP_078408935.1, WP_078414630.1, WP_078408886.1, WP_078408388.1, WP_078412245.1, WP_078409108.1, WP_078412237.1, WP_078414599.1, WP_078414915.1, WP_078413699.1, WP_078414281.1, WP_078409019.1, WP_078408454.1, WP_078408457.1, WP_078408448.1, WP_078409873.1, WP_078414019.1, WP_078409874.1, WP_078414267.1, WP_078415034.1, WP_078408516.1, WP_078413770.1, WP_078414037.1, WP_078413661.1, WP_078414460.1, WP_078411841.1, WP_078411921.1, WP_078408971.1, WP_078410469.1, WP_078410791.1, WP_078409070.1, WP_078410216.1, WP_078412023.1, WP_078408990.1, WP_078408996.1